Glycine biosynthesis in Jeotgalicoccus meleagridis

Class: Amino-acid biosynthesis. Proteins placed by automatic annotation (unreviewed entries).

Sub-pathway: glycine from L-serine
Step 1 of 1: glycine hydroxymethyltransferase (EC 2.1.2.1). Genes: glyA (JEODO184_00525, A0A6V7R853)
  (6R)-5,10-methylene-5,6,7,8-tetrahydrofolate + glycine + H2O = (6S)-5,6,7,8-tetrahydrofolate + L-serine [RHEA:15481]
